Organism: Oryza alta
Source: MapMan bin assignment (PLAZA 5.0)

Genes assigned to this bin (2):
- GWHGAZTO026978
- GWHGAZTO076853

MapMan bin: RNA processing > organelle machinery > RNA modification > C-to-U RNA editing > PPR-type RNA editing factor activities > RNA editing factor (DEK36)
Identifier: 16.11.3.3.4.36
Parent bin: RNA processing > organelle machinery > RNA modification > C-to-U RNA editing > PPR-type RNA editing factor activities
